Exchange and demand reactions in Lacunisphaera limnophila IG16b
Subsystem of EMBL GEMs Lacunisphaera limnophila IG16b, a genome-scale metabolic model of Lacunisphaera limnophila IG16b. It holds 149 reactions.

Boundary reactions, extracellular space, both ways: D-Glucose; H2O; H+; 2 Hydroxymethyl phenol; 2-Phosphoglycolate; 4-Aminobenzoate; 4-Hydroxy-benzyl alcohol; Chloride; 5-Dehydro-D-gluconate; L-Arabinose; Alpha-L-Arabinan (3 subunits); Acetaldehyde; Choline; Phosphate; Adenosine; Ammonium; Adenine; L-Malate; D-Alanine; L-Arginine; Cys-Gly; Maltotriose; D Arabinose; Fe3+; Arbutin; L-Lysine; L-Aspartate; Potassium; L-Proline; Cellobiose; Methanol; Benzoate; Calcium; Choline sulfate; N,N'-diacetylchitobiose; Citrate; L-Citrulline; Magnesium; Mn2+; Co2+; Zinc; Succinate; Formate; CO2; P-Cresol; Cu2+; O2; L-Glutamate; Cytidine; Deoxyadenosine; Deoxycytidine; Deoxyribose; Deoxyuridine; D-Galacturonate; Ethanolamine; Fe2+; Enterochelin; Fe-enterobactin; Ferrioxamine-B-fe; Ferrioxamine-B; Folate; D-Fructose; Fumarate; D-Glucose 1-phosphate; Sn-Glycero-3-phosphoethanolamine; Alpha-D-Galactose 1-phosphate; Galactomannan(n=4 repeat units mannose, alpha-1,4 man); Galactomannan (n=600 repeat units mannose, alpha-1,4 man); Galactomannan(n=6 repeat units mannose, alpha-1,4 man); D-Gluconate; D-Glucarate; D-Glucuronate; Beta-1,3/1,4-glucan (Barley, n=6, Glc beta1->3,4 Glc); Beta-1,3/1,4-glucan (Barley, n=4, Glc beta1->3,4 Glc); Glycerol 3-phosphate; Glycerol; Guanine; Hydrogen sulfide; L-Histidine; 4-Hydroxyphenylacetate; Hydroquinone; Hypoxanthine; Taurine; Indole 3 acetaldehyde; L-Idonate; Myo-Inositol; KDO(2)-lipid IV(A); Alpha L Arabinan; Lactose; KDO(2)-lipid (A); L-Lactate; Laminaribiose; Laminarin (n=30 repeat units, beta -1,3 glc); L-Lyxose; D-Malate; Maltoheptaose; D-Mannose 6-phosphate; Mannotetraose; Two linked disacharide pentapeptide murein units (uncrosslinked, middle of chain); Two disacharide linked murein units, pentapeptide crosslinked tetrapeptide (A2pm->D-ala) (middle of chain); Three disacharide linked murein units (pentapeptide crosslinked tetrapeptide (A2pm->D-ala) tetrapeptide corsslinked tetrapeptide (A2pm->D-ala)) (middle of chain); Two disacharide linked murein units, tetrapeptide corsslinked tetrapeptide (A2pm->D-ala) (middle of chain); Three disacharide linked murein units (tetrapeptide crosslinked tetrapeptide (A2pm->D-ala) & tetrapeptide corsslinked tetrapeptide (A2pm->D-ala)) (middle of chain); Two linked disacharide pentapeptide and tetrapeptide murein units (uncrosslinked, middle of chain); Two linked disacharide tetrapeptide murein units (uncrosslinked, middle of chain); Two linked disacharide tetrapeptide and tripeptide murein units (uncrosslinked, middle of chain); Two linked disacharide pentapeptide and tripeptide murein units (uncrosslinked, middle of chain); NMN; N Ribosylnicotinamide C11H15N2O5; Nitrate; Uridine; Oxaloacetate; Undecaprenyl diphosphate galactose-rhamnose-mannose-abequose-acetyl; Orotate; (R)-Pantothenate; Propionate (n-C3:0); D-O-Phosphoserine; Putrescine; Pullulan (n=1200 repeat units, alpha-1,4 and alph-1,6 bounds); Pyridoxine; Pyruvate; Sulfate; Spermidine; D-Ribose; L-Rhamnose; Salmochelin-S4-Fe-III; Salmochelin-S4; Salicin; D-Sorbitol; Sulfite; Sulfur; D-tartrate; Tetrathionate; Thiamin; Thymidine; Thymine; Toluene; Trehalose; Xanthine; Xanthosine; Xylan (12 backbone units, 3 glcur side chain); Xylan (4 backbone units, 1 glcur side chain); Xylan (8 backbone units, 2 glcur side chain); Xylotriose; D-Xylose; Xylobiose.
Boundary reactions, cytosol, leaves the system: 5'-deoxyribose; Heme O; Siroheme.